Predicted complex GSK3A-NFATC1-NFATC4-PPP3CA and others
Organism: Homo sapiens
Complex Portal accession: CPX-17012

Components:
NFATC1 (Nuclear factor of activated T-cells, cytoplasmic 1, UniProt O95644)
PPP3CB (Serine/threonine-protein phosphatase 2B catalytic subunit beta isoform, UniProt P16298)
PPP3CC (Serine/threonine-protein phosphatase 2B catalytic subunit gamma isoform, UniProt P48454)
GSK3A (Glycogen synthase kinase-3 alpha, UniProt P49840)
RCAN1 (Calcipressin-1, UniProt P53805)
PPP3R1 (Calcineurin subunit B type 1, UniProt P63098)
PPP3CA (Protein phosphatase 3 catalytic subunit alpha, UniProt Q08209)
RCAN2 (Calcipressin-2, UniProt Q14206)
NFATC4 (Nuclear factor of activated T-cells, cytoplasmic 4, UniProt Q14934)
TNS4 (Tensin-4, UniProt Q8IZW8)
RCAN3 (Calcipressin-3, UniProt Q9UKA8)
SIK3 (Serine/threonine-protein kinase SIK3, UniProt Q9Y2K2)

hu.MAP: huMAP3_07944.1
Evidence: machine learning method evidence used in automatic assertion (ECO:0008004)